Carnitine biosynthesis in Lutzomyia longipalpis

Class: Amine and polyamine biosynthesis. Proteins placed by automatic annotation (unreviewed entries).

Member: trimethyllysine dioxygenase (EC 1.14.11.8). Genes: LLOJ008635 (A0A1B0CUK0)
  N(6),N(6),N(6)-trimethyl-L-lysine + 2-oxoglutarate + O2 = (3S)-3-hydroxy-N(6),N(6),N(6)-trimethyl-L-lysine + succinate + CO2 [RHEA:14181]
Other members. Genes: LLOJ003477 (A0A1B0CGH6)
